Organism: Pseudomonas multiresinivorans. Proteins placed by automatic annotation (unreviewed entries).

Sub-pathway: 1-deoxy-D-xylulose 5-phosphate from D-glyceraldehyde 3-phosphate and pyruvate
Step 1 of 1: 1-deoxy-D-xylulose-5-phosphate synthase (EC 2.2.1.7). Genes: dxs (G4G71_28430, A0A7Z3BRL1)
  D-glyceraldehyde 3-phosphate + pyruvate + H(+) = 1-deoxy-D-xylulose 5-phosphate + CO2 [RHEA:12605]

Pathway: 1-deoxy-D-xylulose 5-phosphate biosynthesis (metabolic intermediate biosynthesis) in Pseudomonas multiresinivorans.
